MapMan bin: Protein modification > tyrosine sulfation
Species: Lotus japonicus
Database: MapMan bin assignment (PLAZA 5.0)
Identifier: 18.6
Parent bin: Protein modification
Child terms with annotated genes: Protein modification > tyrosine sulfation > tyrosyl protein sulfotransferase (1)

Protein modification > tyrosine sulfation > tyrosyl protein sulfotransferase (1):
- Lj3g0027876
